Peptidoglycan recycling in Lysobacter soli

Class: Cell wall biogenesis. Proteins placed by automatic annotation (unreviewed entries).

Member: anhydro-N-acetylmuramic acid kinase (EC 2.7.1.170). Genes: anmK (DX912_16455, A0A3D8V875)
  1,6-anhydro-N-acetyl-beta-muramate + ATP + H2O = N-acetyl-D-muramate 6-phosphate + ADP + H(+) [RHEA:24952]
Member: UDP-N-acetylmuramate L-alanyl-gamma-D-glutamyl-meso-2,6-diaminoheptanedioate ligase (EC 6.3.2.45). Genes: mpl (DX912_16130, A0A3D8V935)
  UDP-N-acetyl-alpha-D-muramate + L-alanyl-gamma-D-glutamyl-meso-2,6-diaminopimelate + ATP = UDP-N-acetyl-alpha-D-muramoyl-L-alanyl-gamma-D-glutamyl-meso-2,6-diaminopimelate + ADP + phosphate + H(+) [RHEA:29563]
Other members. Genes: nagZ (DX912_13180, A0A3D8VAN6)
